A KEGG organism pathway
Organism: Papaver somniferum (opium poppy) (Eukaryotes > Plants > Eudicots > Poppy family)
Projected from a reference pathway through KEGG orthologs, so not all of it need apply to this organism.

Reaction sequence 1:
Step 1: L-Tyrosine <=> 3-(4-Hydroxyphenyl)pyruvate. L-Tyrosine + 2-Oxoglutarate <=> 3-(4-Hydroxyphenyl)pyruvate + L-Glutamate (R00734, EC 2.6.1.1, 2.6.1.5, 2.6.1.9). Catalysed by aspartate aminotransferase, chloroplastic: 113282685, 113355938; tyrosine aminotransferase: 113318550, 113334119, 113335775, 113287557, 113341707, 113335631, 113341807, 113352867, 113353418, 113348796, 113350549, 113308110; histidinol-phosphate aminotransferase: 113283205, 113296976; aspartate aminotransferase, cytoplasmic: 113303925, 113338059, 113348271, 113349091; aspartate aminotransferase, mitochondrial: 113302191, 113297005; bifunctional aspartate aminotransferase and glutamate/aspartate-prephenate aminotransferase: 113331727, 113347486.
Step 2: 3-(4-Hydroxyphenyl)pyruvate => Homogentisate. 3-(4-Hydroxyphenyl)pyruvate + Oxygen <=> Homogentisate + CO2 (R02521, EC 1.13.11.27). Catalysed by 4-hydroxyphenylpyruvate dioxygenase: 113312924, 113323802, 113335184, 113352204, 113349425, 113349428, 113359607.
Step 3: Homogentisate => 4-Maleylacetoacetate. Homogentisate + Oxygen <=> 4-Maleylacetoacetate (R02519, EC 1.13.11.5). Catalysed by homogentisate 1,2-dioxygenase: 113287515, 113308157.
Step 4: 4-Maleylacetoacetate <=> 4-Fumarylacetoacetate (R03181, EC 5.2.1.2). Catalysed by maleylacetoacetate isomerase: 113305355, 113304808, 113284396, 113284397, 113275147, 113355551.
Step 5: 4-Fumarylacetoacetate => Acetoacetate + Fumarate. Acetoacetate + Fumarate <=> 4-Fumarylacetoacetate + H2O (R01364, EC 3.7.1.2). Catalysed by fumarylacetoacetase: 113333674, 113348506.

Further reactions:
* 3,4-Dihydroxy-L-phenylalanine => Dopamine. 3,4-Dihydroxy-L-phenylalanine <=> Dopamine + CO2 (R02080, EC 4.1.1.28). Catalysed by aromatic-L-amino-acid/L-tryptophan decarboxylase: 113300024, 113300033, 113300401, 113317135, 113317142, 113335689, 113336160, 113336161, 113336168, 113336188, 113336203, 113275368, 113282258, 113315171, 113285898, 113289816, 113300565, 113328604, 113328798, 113342821, 113286311, 113286782, 113286784, 113286785, 113282799, 113348283, 113349848, 113355837, 113347922, 113349080, 113349082, 113355340.
* L-Tyrosine => 3,4-Dihydroxy-L-phenylalanine. Oxygen + 2 L-Tyrosine <=> 2 3,4-Dihydroxy-L-phenylalanine (R00031, EC 1.10.3.1). Catalysed by polyphenol oxidase: 113318085, 113318091, 113325989, 113326693, 113310294, 113313874, 113288662, 113330934, 113287664, 113320211, 113284640, 113284645, 113306281, 113339778, 113288165, 113339945, 113276280, 113276320, 113291222, 113335035, 113321283, 113304358, 113317407, 113345373, 113322011, 113291768, 113344239, 113344391, 113276494, 113278524, 113290244, 113349439, 113358933, 113353825.
* 3,4-Dihydroxy-L-phenylalanine => Dopaquinone. Oxygen + 2 3,4-Dihydroxy-L-phenylalanine <=> 2 Dopaquinone + 2 H2O (R00045, EC 1.10.3.1). Catalysed by polyphenol oxidase: 113318085, 113318091, 113325989, 113326693, 113310294, 113313874, 113288662, 113330934, 113287664, 113320211, 113284640, 113284645, 113306281, 113339778, 113288165, 113339945, 113276280, 113276320, 113291222, 113335035, 113321283, 113304358, 113317407, 113345373, 113322011, 113291768, 113344239, 113344391, 113276494, 113278524, 113290244, 113349439, 113358933, 113353825.
* 3-(3,4-Dihydroxyphenyl)pyruvate => (R)-3-(3,4-Dihydroxyphenyl)lactate. (R)-3-(3,4-Dihydroxyphenyl)lactate + NAD+ <=> 3-(3,4-Dihydroxyphenyl)pyruvate + NADH + H+ (R03373, EC 1.1.1.237). Catalysed by hydroxyphenylpyruvate reductase: 113348278, 113349087.
* 3-(3,4-Dihydroxyphenyl)pyruvate => (R)-3-(3,4-Dihydroxyphenyl)lactate. (R)-3-(3,4-Dihydroxyphenyl)lactate + NADP+ <=> 3-(3,4-Dihydroxyphenyl)pyruvate + NADPH + H+ (R12252, EC 1.1.1.237). Catalysed by hydroxyphenylpyruvate reductase: 113348278, 113349087.
* L-Tyrosine => Tyramine. L-Tyrosine <=> Tyramine + CO2 (R00736, EC 4.1.1.28). Catalysed by aromatic-L-amino-acid/L-tryptophan decarboxylase: 113300024, 113300033, 113300401, 113317135, 113317142, 113335689, 113336160, 113336161, 113336168, 113336188, 113336203, 113275368, 113282258, 113315171, 113285898, 113289816, 113300565, 113328604, 113328798, 113342821, 113286311, 113286782, 113286784, 113286785, 113282799, 113348283, 113349848, 113355837, 113347922, 113349080, 113349082, 113355340.
* Tyramine => 4-Hydroxyphenylacetaldehyde. Tyramine + H2O + Oxygen <=> 4-Hydroxyphenylacetaldehyde + Ammonia + Hydrogen peroxide (R02382, EC 1.4.3.21). Catalysed by primary-amine oxidase: 113344052, 113347115, 113346310, 113282356, 113296430, 113304618, 113340990, 113275136, 113305321, 113317514, 113335942, 113276172, 113275220, 113275222, 113305398, 113350725.
* 3-Fumarylpyruvate => Pyruvate + Fumarate. 3-Fumarylpyruvate + H2O <=> Fumarate + Pyruvate (R01085, EC 3.7.1.5). Catalysed by acylpyruvate hydrolase: 113346553, 113345495, 113355197.
* L-Tyrosine => Dopaquinone. 3,4-Dihydroxy-L-phenylalanine + L-Tyrosine + Oxygen <=> Dopaquinone + 3,4-Dihydroxy-L-phenylalanine + H2O (R02078, EC 1.10.3.1). Catalysed by polyphenol oxidase: 113318085, 113318091, 113325989, 113326693, 113310294, 113313874, 113288662, 113330934, 113287664, 113320211, 113284640, 113284645, 113306281, 113339778, 113288165, 113339945, 113276280, 113276320, 113291222, 113335035, 113321283, 113304358, 113317407, 113345373, 113322011, 113291768, 113344239, 113344391, 113276494, 113278524, 113290244, 113349439, 113358933, 113353825.
* 3-(4-Hydroxyphenyl)pyruvate <=> 2-Hydroxy-3-(4-hydroxyphenyl)propenoate (R03342, EC 5.3.2.1). Catalysed by phenylpyruvate tautomerase: 113322445, 113329228, 113310569, 113340649, 113298891, 113358665.
* Dopamine => 3,4-Dihydroxyphenylacetaldehyde. Dopamine + H2O + Oxygen <=> 3,4-Dihydroxyphenylacetaldehyde + Ammonia + Hydrogen peroxide (R04300, EC 1.4.3.21). Catalysed by primary-amine oxidase: 113344052, 113347115, 113346310, 113282356, 113296430, 113304618, 113340990, 113275136, 113305321, 113317514, 113335942, 113276172, 113275220, 113275222, 113305398, 113350725.
* (R)-3-(4-Hydroxyphenyl)lactate <=> 3-(4-Hydroxyphenyl)pyruvate. (R)-3-(4-Hydroxyphenyl)lactate + NAD+ <=> 3-(4-Hydroxyphenyl)pyruvate + NADH + H+ (R03337, EC 1.1.1.237). Catalysed by hydroxyphenylpyruvate reductase: 113348278, 113349087.
* (R)-3-(4-Hydroxyphenyl)lactate <=> 3-(4-Hydroxyphenyl)pyruvate. (R)-3-(4-Hydroxyphenyl)lactate + NADP+ <=> 3-(4-Hydroxyphenyl)pyruvate + NADPH + H+ (R03339, EC 1.1.1.237). Catalysed by hydroxyphenylpyruvate reductase: 113348278, 113349087.
* 3,4-Dihydroxyphenylethyleneglycol <=> 3,4-Dihydroxymandelaldehyde. 3,4-Dihydroxyphenylethyleneglycol + NAD+ <=> 3,4-Dihydroxymandelaldehyde + NADH + H+ (R04880, EC 1.1.1.1). Catalysed by alcohol dehydrogenase: 113299633, 113303476, 113335157; S-(hydroxymethyl)glutathione dehydrogenase / alcohol dehydrogenase: 113290229, 113285357, 113311956, 113311965, 113318175, 113278682, 113286745, 113286746, 113286744, 113349863; alcohol dehydrogenase class-P: 113284578, 113284587, 113288398, 113288400, 113299633, 113303476, 113335157.

Compounds on the reference map, across all species:
Pyruvate; Succinate; L-Tyrosine; Fumarate; Phenol; Acetoacetate; Succinate semialdehyde; 3,4-Dihydroxy-L-phenylalanine; Tyramine; Hydroquinone; Homogentisate; L-Noradrenaline; 2,5-Dihydroxybenzoate; 4-Hydroxyphenylacetate; L-Adrenaline; 4-Coumarate; Dopaquinone; 4-Maleylacetoacetate; 3,5-Diiodo-L-tyrosine; 4-Fumarylacetoacetate; 3,4-Dihydroxyphenylacetate; 3-(4-Hydroxyphenyl)pyruvate; Maleic acid; L-Dopachrome; Thyroxine; Rosmarinate; Maleylpyruvate; N-Methyltyramine; Triiodothyronine; 3-Fumarylpyruvate; 3-Iodo-L-tyrosine; 2-Oxohept-3-enedioate; 4-Chlorophenylacetate; Dopamine; 4-Hydroxyphenylacetaldehyde; (R)-3-(4-Hydroxyphenyl)lactate; 3,4-Dihydroxyphenylacetaldehyde; 3-(3,4-Dihydroxyphenyl)pyruvate; 5-Carboxy-2-oxohept-3-enedioate; 5,6-Dihydroxyindole-2-carboxylate; 5-Carboxymethyl-2-hydroxymuconate; 3-Amino-3-(4-hydroxyphenyl)propanoate; 2-Hydroxy-5-carboxymethylmuconate semialdehyde; 4-(L-Alanin-3-yl)-2-hydroxy-cis,cis-muconate 6-semialdehyde; 5-(L-Alanin-3-yl)-2-hydroxy-cis,cis-muconate 6-semialdehyde; 4-Hydroxyphenylacetyl-CoA; 2-Hydroxy-3-(4-hydroxyphenyl)propenoate; 3,4-Dihydroxyphenylethyleneglycol; 3,4-Dihydroxymandelaldehyde; 5,6-Dihydroxyindole; Indole-5,6-quinone; 3,4-Dihydroxymandelate; 3-Methoxy-4-hydroxyphenylacetaldehyde; Homovanillate; 3-Methoxy-4-hydroxyphenylglycolaldehyde; 3-Methoxy-4-hydroxymandelate; Gentisate aldehyde; 3-Methoxytyramine; L-Metanephrine; L-Normetanephrine; 3-Hydroxyphenylacetate; 3-Methoxy-4-hydroxyphenylethyleneglycol; 4-Hydroxyphenylacetylglutamic acid; p-Hydroxyphenylacetylglycine; 2-Hydroxyhepta-2,4-dienedioate; 2-Carboxy-2,3-dihydro-5,6-dihydroxyindole; 4-Hydroxyphenylethanol; Salidroside; Stizolobate; Stizolobinate; Hordenine; 2,4-Dihydroxyhept-2-enedioate; 3,4-Dihydroxyphenylpropanoate; Cysteinyldopa; Phaeomelanin; Eumelanin; 5,6-Indolequinone-2-carboxylic acid; (R)-3-(3,4-Dihydroxyphenyl)lactate

Name of this pathway: Tyrosine metabolism - Papaver somniferum (opium poppy)
KEGG pathway psom00350
Class: Metabolism > Amino acid metabolism

Modules complete in this genome:
* Tyrosine degradation, tyrosine => homogentisate (M00044)

Related pathways:
* Citrate cycle (TCA cycle); Phenylalanine metabolism; Phenylalanine, tyrosine and tryptophan biosynthesis; Pyruvate metabolism; Butanoate metabolism; Phenylpropanoid biosynthesis; Isoquinoline alkaloid biosynthesis
